Degradation of flavonoids - Streptomyces rutgersensis
KEGG pathway srug00946
Organism: Streptomyces rutgersensis (Prokaryotes > Bacteria > Actinomycetota > Streptomyces)
The steps and any description are KEGG's general ones. This genome's genes are matched to them by orthology.
Class: Metabolism > Biosynthesis of other secondary metabolites

Reactions
* Daidzin => Daidzein. Daidzin + H2O <=> Daidzein + beta-D-Glucose (R13051, EC 3.2.1.21). Catalysed by beta-glucosidase: F0345_24880; beta-glucosidase: F0345_00940, F0345_02395, F0345_09055, F0345_18440.
* Genistin => Genistein. Genistin + H2O <=> Genistein + beta-D-Glucose (R13052, EC 3.2.1.21). Catalysed by beta-glucosidase: F0345_24880; beta-glucosidase: F0345_00940, F0345_02395, F0345_09055, F0345_18440.
* Isoquercitrin => Quercetin. Isoquercitrin + H2O <=> Quercetin + beta-D-Glucose (R13065, EC 3.2.1.21). Catalysed by beta-glucosidase: F0345_24880; beta-glucosidase: F0345_00940, F0345_02395, F0345_09055, F0345_18440.
* Naringenin 7-O-beta-D-glucoside => Naringenin. Naringenin 7-O-beta-D-glucoside + H2O <=> Naringenin + beta-D-Glucose (R13081, EC 3.2.1.21). Catalysed by beta-glucosidase: F0345_24880; beta-glucosidase: F0345_00940, F0345_02395, F0345_09055, F0345_18440.
